Organism: Streptomyces taklimakanensis. Proteins placed by automatic annotation (unreviewed entries).

Sub-pathway: carbamoyl phosphate from L-arginine
Step 1 of 2: arginine deiminase (EC 3.5.3.6). Genes: arcA (F0L17_20455, A0A6G2BH90)
  L-arginine + H2O = L-citrulline + NH4(+) [RHEA:19597]

Pathway: L-arginine degradation via ADI pathway (amino-acid degradation) in Streptomyces taklimakanensis.
